Pathway: Fructose and mannose metabolism - Chloroflexus aurantiacus
KEGG pathway cau00051
Organism: Chloroflexus aurantiacus (Prokaryotes > Bacteria > Chloroflexota > Chloroflexus)
Derived from the reference map by orthology, which does not show that the pathway is active here.
Class: Metabolism > Carbohydrate metabolism

GDP-Man biosynthesis, Fru-6P => GDP-Man (module M01000, complete in this genome):
1) D-Fructose 6-phosphate <=> D-Mannose 6-phosphate. D-Mannose 6-phosphate <=> D-Fructose 6-phosphate (R00772, EC 5.3.1.8). Catalysed by mannose-6-phosphate isomerase: Caur_1838.
2) D-Mannose 6-phosphate <=> D-Mannose 1-phosphate (R01818, EC 5.4.2.8). Catalysed by phosphomannomutase: Caur_0044; phosphomannomutase / phosphoglucomutase: Caur_1516; mannose-1-phosphate guanylyltransferase / phosphomannomutase: Caur_2960.
3) D-Mannose 1-phosphate => GDP-mannose. GTP + D-Mannose 1-phosphate <=> Diphosphate + GDP-mannose (R00885, EC 2.7.7.13). Catalysed by mannose-1-phosphate guanylyltransferase: Caur_2687; mannose-1-phosphate guanylyltransferase / phosphomannomutase: Caur_2960.

GDP-D-Rha biosynthesis, GDP-Man => GDP-D-Rha (module M01018, complete in this genome):
1) GDP-mannose => GDP-4-dehydro-6-deoxy-D-mannose. GDP-mannose <=> GDP-4-dehydro-6-deoxy-D-mannose + H2O (R00888, EC 4.2.1.47). Catalysed by GDPmannose 4,6-dehydratase: Caur_1119.
2) GDP-4-dehydro-6-deoxy-D-mannose <=> GDP-6-deoxy-D-mannose. GDP-6-deoxy-D-mannose + NAD+ <=> GDP-4-dehydro-6-deoxy-D-mannose + NADH + H+ (R03397, EC 1.1.1.281). Catalysed by GDP-4-dehydro-6-deoxy-D-mannose reductase: Caur_1970, Caur_2686. Alternatively: GDP-6-deoxy-D-mannose + NADP+ <=> GDP-4-dehydro-6-deoxy-D-mannose + NADPH + H+ (R03399, EC 1.1.1.281). Catalysed by GDP-4-dehydro-6-deoxy-D-mannose reductase: Caur_1970, Caur_2686.

Further reactions:
GDP-4-dehydro-6-deoxy-D-mannose => GDP-L-fucose. GDP-L-fucose + NADP+ <=> GDP-4-dehydro-6-deoxy-D-mannose + NADPH + H+ (R05692, EC 1.1.1.271). Catalysed by GDP-L-fucose synthase: Caur_2121.
D-Fructose => D-Fructose 6-phosphate. ATP + D-Fructose <=> ADP + D-Fructose 6-phosphate (R00760, EC 2.7.1.4). Catalysed by fructokinase: Caur_0575.
D-Fructose 6-phosphate => D-Fructose 1,6-bisphosphate. ATP + D-Fructose 6-phosphate <=> ADP + D-Fructose 1,6-bisphosphate (R00756, EC 2.7.1.11). Catalysed by 6-phosphofructokinase 1: Caur_0869; ATP-dependent phosphofructokinase / diphosphate-dependent phosphofructokinase: Caur_0258.
D-Fructose 1,6-bisphosphate => D-Fructose 6-phosphate. D-Fructose 1,6-bisphosphate + H2O <=> D-Fructose 6-phosphate + Orthophosphate (R00762, EC 3.1.3.11). Catalysed by fructose-1,6-bisphosphatase II: Caur_1234, Caur_3319.
D-Fructose 6-phosphate <=> D-Fructose 1,6-bisphosphate. Diphosphate + D-Fructose 6-phosphate <=> Orthophosphate + D-Fructose 1,6-bisphosphate (R00764, EC 2.7.1.90). Catalysed by ATP-dependent phosphofructokinase / diphosphate-dependent phosphofructokinase: Caur_0258.
D-Glyceraldehyde 3-phosphate <=> Glycerone phosphate (R01015, EC 5.3.1.1). Catalysed by triosephosphate isomerase (TIM): Caur_3825.
D-Fructose 1-phosphate => D-Fructose 1,6-bisphosphate. ATP + D-Fructose 1-phosphate <=> ADP + D-Fructose 1,6-bisphosphate (R13203, EC 2.7.1.56). Catalysed by 1-phosphofructokinase: Caur_0802.
D-Fructose => D-Fructose 1-phosphate. Protein N(pi)-phospho-L-histidine + D-Fructose <=> Protein histidine + D-Fructose 1-phosphate (R03232, EC 2.7.1.202). Catalysed by fructose PTS system EIIBC or EIIC component: Caur_0803.
L-Rhamnose <=> L-Rhamnulose (R02437, EC 5.3.1.14). Catalysed by L-rhamnose isomerase: Caur_2284.
L-Rhamnulose => L-Rhamnulose 1-phosphate. ATP + L-Rhamnulose <=> ADP + L-Rhamnulose 1-phosphate (R03014, EC 2.7.1.5). Catalysed by rhamnulokinase: Caur_2282.
D-Sorbitol => Sorbitol 6-phosphate. Protein N(pi)-phospho-L-histidine + D-Sorbitol <=> Protein histidine + Sorbitol 6-phosphate (R05820, EC 2.7.1.198). Catalysed by glucitol/sorbitol PTS system EIIA component: Caur_1328; glucitol/sorbitol PTS system EIIB component: Caur_1329, Caur_1330; glucitol/sorbitol PTS system EIIC component: Caur_1331.
L-Fuculose 1-phosphate => (S)-Lactaldehyde + Glycerone phosphate. L-Fuculose 1-phosphate <=> Glycerone phosphate + (S)-Lactaldehyde (R02262, EC 4.1.2.17). Catalysed by L-fuculose-phosphate aldolase: Caur_0590.
D-Allose 6-phosphate <=> D-Allulose 6-phosphate (R09030, EC 5.3.1.6). Catalysed by ribose 5-phosphate isomerase B: Caur_3092.

Modules complete in this genome:
GDP-L-Fuc biosynthesis, GDP-Man => GDP-L-Fuc (M01016)
GDP-Man biosynthesis, Fru-6P => GDP-Man (M01000)
GDP-D-Rha biosynthesis, GDP-Man => GDP-D-Rha (M01018)
